Organism: Companilactobacillus nuruki. Proteins placed by automatic annotation (unreviewed entries).

Sub-pathway: AMP from ADP
Step 1 of 1: adenylate kinase (EC 2.7.4.3). Genes: adk (CBP76_10680, A0A2N7ARU3)
  AMP + ATP = 2 ADP [RHEA:12973]

Sub-pathway: AMP from adenine
Step 1 of 1: adenine phosphoribosyltransferase (EC 2.4.2.7). Genes: apt (CBP76_04930, A0A2N7AV48)
  AMP + diphosphate = 5-phospho-alpha-D-ribose 1-diphosphate + adenine [RHEA:16609]

Pathway: AMP biosynthesis via salvage pathway (purine metabolism) in Companilactobacillus nuruki.
